AGORA2 Leuconostoc mesenteroides subsp mesenteroides ATCC 8293: Tryptophan metabolism
Organism: Leuconostoc mesenteroides subsp mesenteroides ATCC 8293
15 reactions and 14 genes.
Reactions are grouped by the subsystem they have in other AGORA2 strains.

1. 5-Hydroxy-L-Tryptophan Decarboxy-Lyase (5HLTDL), EC 4.1.1.28
   5-hydroxy-L-tryptophan + H+ => CO2 + Serotonin  (cytoplasm)
   Genes: ppcA [WP_011680311.1]

2. 5-Hydroxyindoleacetaldehyde:Oxygen Oxidoreductase (5HOXINDACTO2OX), EC 1.2.3.1
   (5-hydroxyindol-3-yl)acetaldehyde + H2O + O2 => 5-Hydroxyindoleacetate + Hydrogen peroxide + H+  (cytoplasm)
   Genes: LEUM_RS05285 [WP_011679828.1]

3. 5-Hydroxykynurenamine Decarboxy-Lyase (5HXKYNDCL), EC 4.1.1.28
   5-hydroxykynurenine + H+ => 5-Hydroxykynurenamine + CO2  (cytoplasm)
   Genes: ppcA [WP_011680311.1]

4. Acetyl Coenzyme A C-Acetyltransferase (ACACT1r), EC 2.3.1.9
   2 Acetyl-CoA <=> Acetoacetyl-CoA + CoA  (cytoplasm)

5. anthranilate synthase (ANS), EC 4.1.3.27
   chorismate + L-glutamine => anthranilate + L-glutamate + H+ + Pyruvate  (cytoplasm)
   Genes: 203120.7.1167_2.peg or 203120.7.1168_1.peg

6. anthranilate phosphoribosyltransferase (ANPRT), EC 2.4.2.18
   anthranilate + 5-Phospho-alpha-D-ribose 1-diphosphate => Diphosphate + N-(5-Phospho-D-ribosyl)anthranilate  (cytoplasm)
   Genes: 203120.7.1172_5.peg

7. phosphoribosylanthranilate isomerase (PRAI), EC 5.3.1.24
   N-(5-Phospho-D-ribosyl)anthranilate <=> 1-(2-Carboxyphenylamino)-1-deoxy-D-ribulose 5-phosphate  (cytoplasm)
   Genes: 203120.7.1170_6.peg

8. indole-3-glycerol-phosphate synthase (IGPS), EC 4.1.1.48
   1-(2-Carboxyphenylamino)-1-deoxy-D-ribulose 5-phosphate + H+ => C-(3-Indolyl)-glycerol 3-phosphate + CO2 + H2O  (cytoplasm)
   Genes: 203120.7.1171_9.peg

9. tryptophan synthase (indoleglycerol phosphate) (TRPS1), EC 4.2.1.20
   C-(3-Indolyl)-glycerol 3-phosphate + L-serine => Glyceraldehyde 3-phosphate + H2O + L-tryptophan  (cytoplasm)
   Genes: 203120.7.1169_10.peg or 203120.7.1173_11.peg

10. (1S,2R)-1-C-(indol-3-yl)glycerol 3-phosphate (TRPS3r), EC 4.2.1.20
   C-(3-Indolyl)-glycerol 3-phosphate <=> Glyceraldehyde 3-phosphate + Indole  (cytoplasm)
   Genes: trpA [LEUM_RS05720] and trpB [LEUM_RS05740]

11. tryptophan synthase (indole) (TRPS2), EC 4.2.1.122, 4.2.1.20
   Indole + L-serine => H2O + L-tryptophan  (cytoplasm)
   Genes: trpB [LEUM_RS05740] and trpA [LEUM_RS05720]

12. L-Tryptophan Decarboxy-Lyase (LTDCL), EC 4.1.1.28
   H+ + L-tryptophan => CO2 + Tryptamine  (cytoplasm)
   Genes: ppcA [WP_011680311.1]

13. anthranilate synthase 2 (ANS2), EC 4.1.3.27
   chorismate + Ammonium => anthranilate + H2O + H+ + Pyruvate  (cytoplasm)
   Genes: LEUM_RS05710 and trpE [LEUM_RS05715]

14. 5-(2-Formylethyl)-4,6-dihydroxypicolinate: NADP+ Oxidoreductase (FEDHPNTOR)
   5-(beta-Formylethyl)-4,6-dihydroxypicolinate + H2O + NADP+ <=> 5-(beta-Carboxyethyl)-4,6-dihydroxypicolinate + 2 H+ + NADPH  (cytoplasm)
   Genes: LEUM_RS09445 or LEUM_RS09445 [WP_011680483.1]

15. 5-(2-Formylethyl)-4,6-dihydroxypicolinate: NAD+ Oxidoreductase (FEDHPOR)
   5-(beta-Formylethyl)-4,6-dihydroxypicolinate + H2O + NAD+ <=> 5-(beta-Carboxyethyl)-4,6-dihydroxypicolinate + 2 H+ + NADH  (cytoplasm)
   Genes: LEUM_RS09445 [WP_011680483.1] or LEUM_RS09445